Organism: Minwuia IMCC3009, genome GCF_029909415.1 (Alphaproteobacteria); 1 of 4 orthologous groups of one pathway present.

- TamB, Autotransporter translocation and assembly protein TamB (COG2911): QGV55_RS12025 (WP_281019921.1, 1455 aa)
Not found in this genome: FhaC (COG2831), Hia (COG5295), EstA (COG5571)

Pathway or system: Type V secretion system.
